Lysine biosynthesis in Moellerella wisconsensis W65

Genome GCF_022592395.1 (Gammaproteobacteria); 10 of 12 orthologous groups present.

- MetL1, Aspartate kinase (COG0527; EC 2.7.2.4): MNY66_RS13270 (WP_241501061.1, 819 aa), MNY66_RS14070 (WP_241501115.1, 458 aa), MNY66_RS15320 (WP_241501160.1, 813 aa)
- Asd, Aspartate-semialdehyde dehydrogenase (COG0136; EC 1.2.1.11): MNY66_RS00040 (WP_241501192.1, 368 aa), MNY66_RS09985 (WP_047256100.1, 337 aa)
- DapA, 4-hydroxy-tetrahydrodipicolinate synthase (COG0329; EC 4.3.3.7): MNY66_RS02355 (WP_047255185.1, 296 aa), MNY66_RS08900 (WP_231637046.1, 291 aa)
- DapB, 4-hydroxy-tetrahydrodipicolinate reductase (COG0289; EC 1.17.1.8): MNY66_RS13180 (WP_241501055.1, 273 aa)
- DapD, Tetrahydrodipicolinate N-succinyltransferase (COG2171; EC 2.3.1.117): MNY66_RS02730 (WP_047255120.1, 274 aa)
- AbgB, N-acetyldiaminopimelate deacetylase (COG1473; EC 3.5.1.47): MNY66_RS00665 (WP_047255963.1, 392 aa), MNY66_RS13445 (WP_241501065.1, 442 aa)
- DapF, Diaminopimelate epimerase (COG0253; EC 5.1.1.7): MNY66_RS14710 (WP_047254911.1, 274 aa)
- LysA, Diaminopimelate decarboxylase (COG0019; EC 4.1.1.20): MNY66_RS03245 (WP_047255373.1, 420 aa)
- ARO8, 2-aminoadipate aminotransferase (COG1167; EC 2.6.1.39): MNY66_RS05655 (WP_241501655.1, 489 aa), MNY66_RS07325 (WP_241501787.1, 474 aa)
- LysX, LysW-2-aminoadipate ligase (COG0189; EC 6.3.2.43): MNY66_RS03210 (WP_241501429.1, 319 aa)
Not found in this genome: Lys2b (COG3320), Saccharopine reductase (COG1748)
